Biotin biosynthesis in Peptostreptococcus anaerobius 653-L

Class: Cofactor biosynthesis. Proteins placed by automatic annotation (unreviewed entries).

Sub-pathway: biotin from 7,8-diaminononanoate
Step 2 of 2: biotin synthase (EC 2.8.1.6). Genes: bioB (HMPREF0631_0300, D3MSJ1)
  (4R,5S)-dethiobiotin + (sulfur carrier)-SH + 2 reduced [2Fe-2S]-[ferredoxin] + 2 S-adenosyl-L-methionine = (sulfur carrier)-H + biotin + 2 5'-deoxyadenosine + 2 L-methionine + 2 oxidized [2Fe-2S]-[ferredoxin] [RHEA:22060]
